# External stimuli response > symbiont > lipid biosynthesis

Organism: Cucumis sativus
Source: MapMan bin assignment (MapMan store resource 536)

External stimuli response > symbiont > lipid biosynthesis > palmitoyl-ACP thioesterase (FatM) (1):
csav3_5g028670

External stimuli response > symbiont > lipid biosynthesis > glycerol-3-phosphate acyl transferase (RAM2) (1):
csav3_3g041840

Identifier: 26.10.3
Parent bin: External stimuli response > symbiont
Child terms with annotated genes: External stimuli response > symbiont > lipid biosynthesis > palmitoyl-ACP thioesterase (FatM) (1); External stimuli response > symbiont > lipid biosynthesis > glycerol-3-phosphate acyl transferase (RAM2) (1)
